A KEGG organism pathway
Organism: Teichococcus cervicalis (Prokaryotes > Bacteria > Alphaproteobacteria > Roseomonas)
Projected from a reference pathway through KEGG orthologs, so not all of it need apply to this organism.

Reaction sequence 1:
Step 1: D-Glucose 1-phosphate => dTDP-glucose. dTTP + D-Glucose 1-phosphate <=> Diphosphate + dTDP-glucose (R02328, EC 2.7.7.24). Catalysed by glucose-1-phosphate thymidylyltransferase: rfbA (PFY06_21375).
Step 2: dTDP-glucose => dTDP-4-oxo-6-deoxy-D-glucose. dTDP-glucose <=> dTDP-4-oxo-6-deoxy-D-glucose + H2O (R06513, EC 4.2.1.46). Catalysed by dTDP-glucose 4,6-dehydratase: rfbB (PFY06_21365).
Step 3: dTDP-4-oxo-6-deoxy-D-glucose <=> dTDP-4-dehydro-beta-L-rhamnose (R06514, EC 5.1.3.13). Catalysed by dTDP-4-dehydrorhamnose 3,5-epimerase: rfbC (PFY06_21360).
Step 4: dTDP-4-dehydro-beta-L-rhamnose => dTDP-L-rhamnose. dTDP-L-rhamnose + NADP+ <=> dTDP-4-dehydro-beta-L-rhamnose + NADPH + H+ (R02777, EC 1.1.1.133). Catalysed by dTDP-4-dehydrorhamnose reductase: rfbD (PFY06_21370).

Further reactions:
* 1D-myo-Inositol 3-phosphate => myo-Inositol. 1D-myo-Inositol 3-phosphate + H2O <=> myo-Inositol + Orthophosphate (R01187, EC 3.1.3.25). Catalysed by myo-inositol-1(or 4)-monophosphatase: PFY06_12205.
* D-Glucose => D-Glucose 6-phosphate. ATP + D-Glucose <=> ADP + D-Glucose 6-phosphate (R00299, EC 2.7.1.2). Catalysed by glucokinase: glk (PFY06_18330).

This pathway is Streptomycin biosynthesis - Teichococcus cervicalis.
KEGG pathway rcv00521
Class: Metabolism > Biosynthesis of other secondary metabolites

Streptomycin is an aminocyclitol-aminoglycoside antibiotic produced by Streptomyces griseus. Streptomycin consists of aminocyclitol (streptidine), 6-deoxyhexose (streptose), and N-methyl-L-glucosamine moieties, which are formed by independent biosynthetic pathways. All of the moieties are derived from D-glucose. The streptidine moiety is synthesized via myo-inositol, which is then oxidized at C-1 and transaminated to give scyllo-inosamine. After phosphorylation, the compound is transamidinated by arginine. The same procedure is repeated at the C-3 position. The streptose moiety is made from D-glucose via a dTDP-glucose pathway. The exact biosynthetic route for the N-methyl-L-glucosamine moiety is unknown, though the biosynthetic gene cluster have been proposed.

Modules complete in this genome:
* dTDP-L-Rha biosynthesis, Glc-1P => dTDP-L-Rha (M00793)
